Biosynthesis of amino acids in Eremothecium sinecaudum (part 1 of 2)
Subsystem of ecModel_batch_improved (Yeast-Species-GEMs, ec_Eremothecium_sinecaudum_GEM), a genome-scale metabolic model of Eremothecium sinecaudum. It holds 200 reactions and 92 genes.

1. 4-hydroxy-L-threonine synthase (r_0069), EC 4.2.3.1
   4-(phosphonooxy)-L-threonine + H2O → 4-hydroxy-L-threonine + phosphate  (cytoplasm)
   Genes: A0A109V078_9SACH

2. homocitrate synthase (r_0543), EC 2.3.3.14
   2-oxoglutarate + acetyl-CoA + H2O → CoA + H+ + homocitrate  (nucleus)
   Genes: A0A0X8HRH2_9SACH

3. indole-3-glycerol-phosphate synthase (r_0566), EC 4.1.1.48, 4.1.3.27
   1-(2-carboxyphenylamino)-1-deoxy-D-ribulose 5-phosphate + H+ → 1-C-(indol-3-yl)glycerol 3-phosphate + CO2 + H2O  (cytoplasm)
   Genes: A0A0X8HUA9_9SACH

4. tryptophan synthase (indoleglycerol phosphate) (No1) (r_1055No1)
   1-C-(indol-3-yl)glycerol 3-phosphate + L-serine + 0.012456 prot_A0A0X8HU72 → glyceraldehyde 3-phosphate + H2O + L-tryptophan  (cytoplasm)
   Genes: A0A0X8HU72_9SACH

5. glyceraldehyde-3-phosphate dehydrogenase (No1) (r_0486No1)
   glyceraldehyde 3-phosphate + NAD + phosphate + 9.5785e-06 prot_A0A109UYN1 → 1,3-bisphospho-D-glycerate + H+ + NADH  (cytoplasm)
   Genes: AW171_hschr84921 [A0A109UYN1_9SACH]

6. diphosphoglyceromutase (No1) (r_0356No1)
   1,3-bisphospho-D-glycerate + 5.2411e-07 prot_A0A109V0G8 → 2,3-bisphospho-D-glyceric acid + H+  (cytoplasm)
   Genes: A0A109V0G8_9SACH

7. diphosphoglyceromutase (reversible) (No1) (r_0356_REVNo1)
   2,3-bisphospho-D-glyceric acid + H+ + 5.2411e-07 prot_A0A109V0G8 → 1,3-bisphospho-D-glycerate  (cytoplasm)
   Genes: A0A109V0G8_9SACH

8. phosphoglycerate kinase (No1) (r_0892No1)
   1,3-bisphospho-D-glycerate + ADP + 2.8842e-07 prot_A0A0X8HRB3 → 3-phosphonato-D-glycerate(3-) + ATP  (cytoplasm)
   Genes: A0A0X8HRB3_9SACH

9. phosphoglycerate dehydrogenase (No1) (r_0891No1)
   3-phosphonato-D-glycerate(3-) + NAD + 2.3304e-08 prot_A0A120K1Z7 → 3-phospho-hydroxypyruvate + H+ + NADH  (cytoplasm)
   Genes: A0A120K1Z7_9SACH

10. phosphoserine transaminase (No1) (r_0918No1)
   3-phospho-hydroxypyruvate + L-glutamate + 1.225e-05 prot_A0A0X8HWS0 → 2-oxoglutarate + 3-phospho-serine  (cytoplasm)
   Genes: A0A0X8HWS0_9SACH

11. glutamate synthase (NADH2) (r_0472), EC 1.4.1.14
   2-oxoglutarate + H+ + L-glutamine + NADH → 2 L-glutamate + NAD  (cytoplasm)
   Genes: A0A109UYQ4_9SACH

12. 2-aminoadipate transaminase (r_0018), EC 2.6.1.39, 2.6.1.57, 2.6.1.7
   2-oxoadipic acid + L-glutamate → 2-oxoglutarate + L-2-aminoadipate  (cytoplasm)
   Genes: A0A0X8HUV6_9SACH or A0A109UXD9_9SACH

13. phenylalanine transaminase (r_0851), EC 2.6.1.39, 2.6.1.57
   2-oxoglutarate + L-phenylalanine → keto-phenylpyruvate + L-glutamate  (cytoplasm)
   Genes: A0A0X8HUV6_9SACH

14. phenylalanine transaminase (reversible) (r_0851_REV), EC 2.6.1.39, 2.6.1.57
   keto-phenylpyruvate + L-glutamate → 2-oxoglutarate + L-phenylalanine  (cytoplasm)
   Genes: A0A0X8HUV6_9SACH

15. tryptophan transaminase (r_1056), EC 2.6.1.39, 2.6.1.57
   2-oxoglutarate + L-tryptophan → indole-3-pyruvate + L-glutamate  (cytoplasm)
   Genes: A0A0X8HUV6_9SACH

16. glutamate 5-kinase (r_0468), EC 2.7.2.11
   ATP + L-glutamate → ADP + L-gamma-glutamyl phosphate  (cytoplasm)
   Genes: A0A120K1C1_9SACH

17. glutamate-5-semialdehyde dehydrogenase (r_0473), EC 1.2.1.41
   H+ + L-gamma-glutamyl phosphate + NADPH → L-glutamic 5-semialdehyde + NADP(+) + phosphate  (cytoplasm)
   Genes: A0A0X8HTI9_9SACH

18. isocitrate dehydrogenase (NADP) (arm) (arm_r_0659)
   isocitrate + NADP(+) → pmet_r_0659  (cytoplasm)
   Genes: A0A0X8HR56_9SACH or A0A0X8HRE4_9SACH

19. isocitrate dehydrogenase (NADP) (No1) (r_0659No1)
   pmet_r_0659 + 4.7646e-06 prot_A0A0X8HR56 → 2-oxoglutarate + CO2 + NADPH  (cytoplasm)
   Genes: A0A0X8HR56_9SACH

20. 2-aminoadipate transaminase (reversible) (r_0018_REV), EC 2.6.1.39, 2.6.1.57, 2.6.1.7
   2-oxoglutarate + L-2-aminoadipate → 2-oxoadipic acid + L-glutamate  (cytoplasm)
   Genes: A0A0X8HUV6_9SACH or A0A109UXD9_9SACH

21. histidinol-phosphate transaminase (r_0538), EC 2.6.1.9
   3-(imidazol-4-yl)-2-oxopropyl dihydrogen phosphate + L-glutamate → 2-oxoglutarate + L-histidinol phosphate  (cytoplasm)
   Genes: A0A109UZY9_9SACH

22. tyrosine transaminase (reversible) (r_1063_REV), EC 2.6.1.39, 2.6.1.57
   2-oxoglutarate + L-tyrosine → 3-(4-hydroxyphenyl)pyruvate + L-glutamate  (cytoplasm)
   Genes: A0A0X8HUV6_9SACH

23. tyrosine transaminase (r_1063), EC 2.6.1.39, 2.6.1.57
   3-(4-hydroxyphenyl)pyruvate + L-glutamate → 2-oxoglutarate + L-tyrosine  (cytoplasm)
   Genes: A0A0X8HUV6_9SACH

24. aspartate transaminase (arm) (arm_r_0216)
   2-oxoglutarate + L-aspartate → pmet_r_0216  (cytoplasm)
   Genes: A0A0X8HUJ6_9SACH or A0A125RDX8_9SACH

25. aspartate transaminase (No1) (r_0216No1)
   pmet_r_0216 + 8.6266e-07 prot_A0A0X8HUJ6 → L-glutamate + oxaloacetate  (cytoplasm)
   Genes: A0A0X8HUJ6_9SACH

26. saccharopine dehydrogenase (NADP, L-glutamate forming) (r_0989), EC 1.5.1.10
   H+ + L-allysine + L-glutamate + NADPH → H2O + L-saccharopine + NADP(+)  (cytoplasm)
   Genes: A0A109UZC6_9SACH

27. saccharopine dehydrogenase (NAD, L-lysine forming) (No1) (r_0988No1)
   H2O + L-saccharopine + NAD + 1.4775e-05 prot_A0A0X8HT17 → 2-oxoglutarate + H+ + L-lysine + NADH  (cytoplasm)
   Genes: A0A0X8HT17_9SACH

28. isoleucine transaminase (No1) (r_0663No1)
   2-oxoglutarate + L-isoleucine + 2.584e-07 prot_A0A0X8HUY9 → (S)-3-methyl-2-oxopentanoate + L-glutamate  (cytoplasm)
   Genes: A0A0X8HUY9_9SACH

29. isoleucine transaminase (reversible) (No1) (r_0663_REVNo1)
   (S)-3-methyl-2-oxopentanoate + L-glutamate + 2.584e-07 prot_A0A0X8HUY9 → 2-oxoglutarate + L-isoleucine  (cytoplasm)
   Genes: A0A0X8HUY9_9SACH

30. L-erythro-4-hydroxyglutamate:2-oxoglutarate aminotransferase (No1) (r_0681No1)
   2-oxoglutarate + erythro-4-hydroxy-L-glutamic acid + 8.6266e-07 prot_A0A0X8HUJ6 → 4-hydroxy-2-oxoglutarate + L-glutamate  (cytoplasm)
   Genes: A0A0X8HUJ6_9SACH

31. glutamine synthetase (No1) (r_0476No1)
   ammonium + ATP + L-glutamate + 3.9124e-05 prot_A0A0X8HWV9 → ADP + H+ + L-glutamine + phosphate  (cytoplasm)
   Genes: A0A0X8HWV9_9SACH

32. anthranilate synthase (r_0203), EC 4.1.3.27
   chorismate + L-glutamine → anthranilate + H+ + L-glutamate + pyruvate  (cytoplasm)
   Genes: A0A109V0J6_9SACH and A0A0X8HUA9_9SACH

33. anthranilate phosphoribosyltransferase (r_0202), EC 2.4.2.18
   anthranilate + PRPP → diphosphate + N-(5-phospho-beta-D-ribosyl)anthranilate  (cytoplasm)
   Genes: A0A109UX50_9SACH

34. aspartate transaminase (reversible) (arm) (arm_r_0216_REV)
   L-glutamate + oxaloacetate → pmet_r_0216_REV  (cytoplasm)
   Genes: A0A0X8HUJ6_9SACH or A0A125RDX8_9SACH

35. aspartate transaminase (reversible) (No1) (r_0216_REVNo1)
   4.8393e-07 prot_A0A0X8HUJ6 + pmet_r_0216_REV → 2-oxoglutarate + L-aspartate  (cytoplasm)
   Genes: A0A0X8HUJ6_9SACH

36. leucine transaminase (No1) (r_0699No1)
   2-oxoglutarate + L-leucine + 3.0933e-07 prot_A0A0X8HUY9 → 4-methyl-2-oxopentanoate + L-glutamate  (cytoplasm)
   Genes: A0A0X8HUY9_9SACH

37. leucine transaminase (reversible) (No1) (r_0699_REVNo1)
   4-methyl-2-oxopentanoate + L-glutamate + 2.584e-07 prot_A0A0X8HUY9 → 2-oxoglutarate + L-leucine  (cytoplasm)
   Genes: A0A0X8HUY9_9SACH

38. valine transaminase (No1) (r_1087No1)
   2-oxoglutarate + L-valine + 2.2474e-07 prot_A0A0X8HUY9 → 3-methyl-2-oxobutanoate + L-glutamate  (cytoplasm)
   Genes: A0A0X8HUY9_9SACH

39. 2-isopropylmalate synthase (r_0024), EC 2.3.3.13
   3-methyl-2-oxobutanoate + acetyl-CoA + H2O → 2-isopropylmalate + CoA + H+  (cytoplasm)
   Genes: A0A120K1U0_9SACH

40. 2-isopropylmalate hydratase (reversible) (No1) (r_0023_REVNo1)
   2-isopropylmalate + 2.9965e-05 prot_A0A0X8HVM0 → 2-isopropylmaleic acid + H2O  (cytoplasm)
   Genes: A0A0X8HVM0_9SACH

41. 2-isopropylmalate hydratase (No1) (r_0023No1)
   2-isopropylmaleic acid + H2O + 2.9965e-05 prot_A0A0X8HVM0 → 2-isopropylmalate  (cytoplasm)
   Genes: A0A0X8HVM0_9SACH

42. 3-isopropylmalate dehydratase (reversible) (No1) (r_0060_REVNo1)
   2-isopropylmaleic acid + H2O + 2.9965e-05 prot_A0A0X8HVM0 → (2R,3S)-3-isopropylmalate  (cytoplasm)
   Genes: A0A0X8HVM0_9SACH

43. 3-isopropylmalate dehydrogenase (r_0061), EC 1.1.1.85
   (2R,3S)-3-isopropylmalate + NAD → (2S)-2-isopropyl-3-oxosuccinate + H+ + NADH  (cytoplasm)
   Genes: A0A109UYH1_9SACH

44. 2-oxo-4-methyl-3-carboxypentanoate decarboxylation (No1) (r_0029No1)
   (2S)-2-isopropyl-3-oxosuccinate + H+ + 2.2474e-07 prot_A0A0X8HUY9 → 4-methyl-2-oxopentanoate + CO2  (cytoplasm)
   Genes: A0A0X8HUY9_9SACH

45. 3-isopropylmalate dehydratase (No1) (r_0060No1)
   (2R,3S)-3-isopropylmalate + 2.9965e-05 prot_A0A0X8HVM0 → 2-isopropylmaleic acid + H2O  (cytoplasm)
   Genes: A0A0X8HVM0_9SACH

46. valine transaminase (reversible) (No1) (r_1087_REVNo1)
   3-methyl-2-oxobutanoate + L-glutamate + 2.584e-07 prot_A0A0X8HUY9 → 2-oxoglutarate + L-valine  (cytoplasm)
   Genes: A0A0X8HUY9_9SACH

47. argininosuccinate synthase (r_0208), EC 6.3.4.5
   ATP + L-aspartate + L-citrulline → (N(omega)-L-arginino)succinic acid + AMP + diphosphate + H+  (cytoplasm)
   Genes: A0A120K181_9SACH

48. argininosuccinate lyase (r_0207), EC 4.3.2.1
   (N(omega)-L-arginino)succinic acid → fumarate + L-arginine  (cytoplasm)
   Genes: A0A109V016_9SACH

49. argininosuccinate lyase (reversible) (r_0207_REV), EC 4.3.2.1
   fumarate + L-arginine → (N(omega)-L-arginino)succinic acid  (cytoplasm)
   Genes: A0A109V016_9SACH

50. argininosuccinate synthase (reversible) (r_0208_REV), EC 6.3.4.5
   (N(omega)-L-arginino)succinic acid + AMP + diphosphate + H+ → ATP + L-aspartate + L-citrulline  (cytoplasm)
   Genes: A0A120K181_9SACH

51. aspartate kinase (No1) (r_0215No1)
   ATP + L-aspartate + 1.2237e-06 prot_A0A0X8HRB7 → 4-phospho-L-aspartate + ADP  (cytoplasm)
   Genes: A0A0X8HRB7_9SACH

52. aspartate-semialdehyde dehydrogenase (r_0219), EC 1.2.1.11
   4-phospho-L-aspartate + H+ + NADPH → L-aspartate 4-semialdehyde + NADP(+) + phosphate  (cytoplasm)
   Genes: A0A109UX83_9SACH

53. homoserine dehydrogenase (NADH) (r_0546), EC 1.1.1.3
   H+ + L-aspartate 4-semialdehyde + NADH → L-homoserine + NAD  (cytoplasm)
   Genes: A0A0X8HT38_9SACH

54. homoserine kinase (r_0548), EC 2.7.1.39
   ATP + L-homoserine → ADP + H+ + O-phospho-L-homoserine  (cytoplasm)
   Genes: A0A0X8HVJ0_9SACH

55. threonine synthase (r_1041), EC 4.2.3.1
   H2O + O-phospho-L-homoserine → L-threonine + phosphate  (cytoplasm)
   Genes: A0A109V078_9SACH

56. L-threonine deaminase (r_0692), EC 4.3.1.17, 4.3.1.19
   L-threonine → 2-oxobutanoate + ammonium  (cytoplasm)
   Genes: A0A109UY57_9SACH

57. threonine aldolase (r_1040), EC 4.1.2.48
   L-threonine → acetaldehyde + L-glycine  (cytoplasm)
   Genes: A0A0X8HTL0_9SACH

58. glycine hydroxymethyltransferase (reversible) (arm) (arm_r_0502_REV)
   5,10-methylenetetrahydrofolate + H2O + L-glycine → pmet_r_0502_REV  (cytoplasm)
   Genes: A0A109UVA6_9SACH or A0A0X8HQP7_9SACH

59. glycine hydroxymethyltransferase (reversible) (No1) (r_0502_REVNo1)
   1.7581e-05 prot_A0A109UVA6 + pmet_r_0502_REV → L-serine + THF  (cytoplasm)
   Genes: A0A109UVA6_9SACH

60. L-serine deaminase (r_0689), EC 4.3.1.17, 4.3.1.19
   L-serine → ammonium + pyruvate  (cytoplasm)
   Genes: A0A109UY57_9SACH

61. pyruvate carboxylase (No1) (r_0958No1)
   ATP + bicarbonate + pyruvate + 4.6296e-06 prot_A0A109UYA7 → ADP + H+ + oxaloacetate + phosphate  (cytoplasm)
   Genes: A0A109UYA7_9SACH

62. cystathionine beta-synthase (No1) (r_0309No1)
   L-homocysteine + L-serine + 1.292e-05 prot_A0A120K2R5 → H2O + L-cystathionine  (cytoplasm)
   Genes: A0A120K2R5_9SACH

63. cystathionine b-lyase (r_0308), EC 4.4.1.8
   H2O + L-cystathionine → ammonium + L-homocysteine + pyruvate  (cytoplasm)
   Genes: A0A0X8HT80_9SACH

64. 5-methyltetrahydropteroyltriglutamate-homocysteine S-methyltransferase (r_0085), EC 2.1.1.14
   5-methyltetrahydropteroyltri-L-glutamic acid + L-homocysteine → L-methionine + tetrahydropteroyltri-L-glutamic acid  (cytoplasm)
   Genes: A0A0X8HVT1_9SACH

65. methionine adenosyltransferase (No1) (r_0726No1)
   ATP + H2O + L-methionine + 7.21501e-10 prot_A0A109UVW4 → diphosphate + phosphate + S-adenosyl-L-methionine  (cytoplasm)
   Genes: AW171_hschr31359 [A0A109UVW4_9SACH]

66. methionine synthase (r_0727), EC 2.1.1.14
   5-methyltetrahydrofolate + L-homocysteine → H+ + L-methionine + THF  (cytoplasm)
   Genes: A0A0X8HVT1_9SACH

67. glycine hydroxymethyltransferase (arm) (arm_r_0502)
   L-serine + THF → pmet_r_0502  (cytoplasm)
   Genes: A0A109UVA6_9SACH or A0A0X8HQP7_9SACH

68. glycine hydroxymethyltransferase (No1) (r_0502No1)
   pmet_r_0502 + 1.8519e-05 prot_A0A109UVA6 → 5,10-methylenetetrahydrofolate + H2O + L-glycine  (cytoplasm)
   Genes: A0A109UVA6_9SACH

69. glycine hydroxymethyltransferase (No2) (r_0502No2)
   pmet_r_0502 + 1.8519e-05 prot_A0A0X8HQP7 → 5,10-methylenetetrahydrofolate + H2O + L-glycine  (cytoplasm)
   Genes: A0A0X8HQP7_9SACH

70. cystathionine g-lyase (r_0310), EC 4.4.1.1
   H2O + L-cystathionine → 2-oxobutanoate + ammonium + L-cysteine  (cytoplasm)
   Genes: A0A125RDX4_9SACH

71. cystathionine gamma-synthase (r_0311), EC 2.5.1.48
   L-cysteine + O-acetyl-L-homoserine → acetate + H+ + L-cystathionine  (cytoplasm)
   Genes: A0A0X8HVD8_9SACH

72. O-succinylhomoserine lyase (L-cysteine) (reversible) (r_0815_REV), EC 4.4.1.1
   H+ + L-cystathionine + succinate → L-cysteine + O-succinyl-L-homoserine  (cytoplasm)
   Genes: A0A0X8HVD8_9SACH or A0A125RDX4_9SACH

73. O-succinylhomoserine lyase (L-cysteine) (r_0815), EC 4.4.1.1
   L-cysteine + O-succinyl-L-homoserine → H+ + L-cystathionine + succinate  (cytoplasm)
   Genes: A0A0X8HVD8_9SACH or A0A125RDX4_9SACH

74. glycine hydroxymethyltransferase (reversible) (No2) (r_0502_REVNo2)
   1.7581e-05 prot_A0A0X8HQP7 + pmet_r_0502_REV → L-serine + THF  (cytoplasm)
   Genes: A0A0X8HQP7_9SACH

75. homoserine dehydrogenase (NADP) (r_0547), EC 1.1.1.3
   H+ + L-aspartate 4-semialdehyde + NADPH → L-homoserine + NADP(+)  (cytoplasm)
   Genes: A0A0X8HT38_9SACH

76. arginase (No1) (r_0206No1)
   H2O + L-arginine + 5.1728e-07 prot_A0A109UY09 → ornithine + urea  (cytoplasm)
   Genes: A0A109UY09_9SACH

77. ornithine carbamoyltransferase (r_0816), EC 2.1.3.3
   carbamoyl phosphate + ornithine → H+ + L-citrulline + phosphate  (cytoplasm)
   Genes: A0A120K1F7_9SACH

78. aspartate transaminase (reversible) (No2) (r_0216_REVNo2)
   4.8393e-07 prot_A0A125RDX8 + pmet_r_0216_REV → 2-oxoglutarate + L-aspartate  (cytoplasm)
   Genes: A0A125RDX8_9SACH

79. Imidazole-glycerol-3-phosphate synthase (No1) (r_0563No1)
   5-[(5-phospho-1-deoxy-D-ribulos-1-ylamino)methylideneamino]-1-(5-phospho-D-ribosyl)imidazole-4-carboxamide + L-glutamine + 2.3742e-05 prot_A0A0X8HTV1 → AICAR + D-erythro-1-(imidazol-4-yl)glycerol 3-phosphate + H+ + L-glutamate  (cytoplasm)
   Genes: A0A0X8HTV1_9SACH

80. imidazoleglycerol-phosphate dehydratase (No1) (r_0564No1)
   D-erythro-1-(imidazol-4-yl)glycerol 3-phosphate + 0.00010753 prot_A0A120K1Q1 → 3-(imidazol-4-yl)-2-oxopropyl dihydrogen phosphate + H2O  (cytoplasm)
   Genes: A0A120K1Q1_9SACH

81. aspartate transaminase (No2) (r_0216No2)
   pmet_r_0216 + 8.6266e-07 prot_A0A125RDX8 → L-glutamate + oxaloacetate  (cytoplasm)
   Genes: A0A125RDX8_9SACH

82. histidinol-phosphatase (No1) (r_0537No1)
   H2O + L-histidinol phosphate + 6.6138e-07 prot_A0A0X8HV84 → L-histidinol + phosphate  (cytoplasm)
   Genes: A0A0X8HV84_9SACH

83. histidinol dehydrogenase (r_0536), EC 1.1.1.23, 3.5.4.19, 3.6.1.31
   H2O + L-histidinol + 2 NAD → 3 H+ + L-histidine + 2 NADH  (cytoplasm)
   Genes: A0A109UYI9_9SACH

84. isocitrate dehydrogenase (NADP) (No2) (r_0659No2)
   pmet_r_0659 + 4.7646e-06 prot_A0A0X8HRE4 → 2-oxoglutarate + CO2 + NADPH  (cytoplasm)
   Genes: A0A0X8HRE4_9SACH

85. L-aminoadipate-semialdehyde dehydrogenase (NADPH) (r_0678), EC 1.2.1.31, 1.2.1.95, 2.7.8.7
   ATP + H+ + L-2-aminoadipate + NADPH → AMP + diphosphate + L-allysine + NADP(+)  (cytoplasm)
   Genes: A0A109UWF8_9SACH and A0A109UZC4_9SACH

86. phosphoserine phosphatase (L-serine) (r_0917), EC 3.1.3.3
   3-phospho-serine + H2O → L-serine + phosphate  (cytoplasm)
   Genes: A0A109UW45_9SACH

87. phosphoglycerate mutase (arm) (arm_r_0893)
   3-phosphonato-D-glycerate(3-) → pmet_r_0893  (cytoplasm)
   Genes: AW171_hschr265 [A0A120K0P8_9SACH] or A0A109V0G8_9SACH

88. phosphoglycerate mutase (No1) (r_0893No1)
   pmet_r_0893 + 5.2411e-07 prot_A0A120K0P8 → 2-phospho-D-glyceric acid  (cytoplasm)
   Genes: AW171_hschr265 [A0A120K0P8_9SACH]

89. enolase (r_0366), EC 4.2.1.11
   2-phospho-D-glyceric acid → H2O + phosphoenolpyruvate  (cytoplasm)
   Genes: A0A109UZC9_9SACH

90. enolase (reversible) (r_0366_REV), EC 4.2.1.11
   H2O + phosphoenolpyruvate → 2-phospho-D-glyceric acid  (cytoplasm)
   Genes: A0A109UZC9_9SACH

91. phosphoglycerate mutase (reversible) (arm) (arm_r_0893_REV)
   2-phospho-D-glyceric acid → pmet_r_0893_REV  (cytoplasm)
   Genes: AW171_hschr265 [A0A120K0P8_9SACH] or A0A109V0G8_9SACH

92. phosphoglycerate mutase (reversible) (No1) (r_0893_REVNo1)
   5.2411e-07 prot_A0A120K0P8 + pmet_r_0893_REV → 3-phosphonato-D-glycerate(3-)  (cytoplasm)
   Genes: AW171_hschr265 [A0A120K0P8_9SACH]

93. phosphoglycerate kinase (reversible) (No1) (r_0892_REVNo1)
   3-phosphonato-D-glycerate(3-) + ATP + 7.8468e-07 prot_A0A0X8HRB3 → 1,3-bisphospho-D-glycerate + ADP  (cytoplasm)
   Genes: A0A0X8HRB3_9SACH

94. glyceraldehyde-3-phosphate dehydrogenase (reversible) (No1) (r_0486_REVNo1)
   1,3-bisphospho-D-glycerate + H+ + NADH + 3.7742e-06 prot_A0A109UYN1 → glyceraldehyde 3-phosphate + NAD + phosphate  (cytoplasm)
   Genes: AW171_hschr84921 [A0A109UYN1_9SACH]

95. transaldolase (No1) (r_1048No1)
   glyceraldehyde 3-phosphate + sedoheptulose 7-phosphate + 1.213e-05 prot_A0A0X8HUM8 → D-erythrose 4-phosphate + D-fructose 6-phosphate  (cytoplasm)
   Genes: A0A0X8HUM8_9SACH

96. 3-deoxy-D-arabino-heptulosonate 7-phosphate synthetase (No1) (r_0042No1)
   D-erythrose 4-phosphate + H2O + phosphoenolpyruvate + 2.3742e-05 prot_A0A109UZ91 → 7-phospho-2-dehydro-3-deoxy-D-arabino-heptonic acid + phosphate  (cytoplasm)
   Genes: A0A109UZ91_9SACH

97. 3-dehydroquinate synthase (No1) (r_0040No1)
   7-phospho-2-dehydro-3-deoxy-D-arabino-heptonic acid + 2.2222e-06 prot_A0A109UX51 → 3-dehydroquinate + phosphate  (cytoplasm)
   Genes: ARO1 [A0A109UX51_9SACH]

98. 3-dehydroquinate dehydratase (No1) (r_0039No1)
   3-dehydroquinate + 2.2222e-06 prot_A0A109UX51 → 3-dehydroshikimate + H2O  (cytoplasm)
   Genes: ARO1 [A0A109UX51_9SACH]

99. shikimate dehydrogenase (No1) (r_0996No1)
   3-dehydroshikimate + H+ + NADPH + 2.898e-06 prot_A0A109UX51 → NADP(+) + shikimate  (cytoplasm)
   Genes: ARO1 [A0A109UX51_9SACH]

100. shikimate kinase (No1) (r_0997No1)
   ATP + shikimate + 0.00018519 prot_A0A109UX51 → 3-phosphoshikimic acid + ADP + H+  (cytoplasm)
   Genes: ARO1 [A0A109UX51_9SACH]

101. 3-phosphoshikimate 1-carboxyvinyltransferase (No1) (r_0065No1)
   3-phosphoshikimic acid + phosphoenolpyruvate + 8.2672e-06 prot_A0A109UX51 → 5-O-(1-carboxyvinyl)-3-phosphoshikimic acid + phosphate  (cytoplasm)
   Genes: ARO1 [A0A109UX51_9SACH]

102. chorismate synthase (r_0279), EC 4.2.3.5
   5-O-(1-carboxyvinyl)-3-phosphoshikimic acid → chorismate + phosphate  (cytoplasm)
   Genes: A0A0X8HRF2_9SACH

103. chorismate mutase (No1) (r_0278No1)
   chorismate + 7.6947e-07 prot_A0A109UWD5 → prephenate  (cytoplasm)
   Genes: A0A109UWD5_9SACH

104. prephenate dehydratase (r_0938), EC 4.2.1.51
   H+ + prephenate → CO2 + H2O + keto-phenylpyruvate  (cytoplasm)
   Genes: A0A120K0R3_9SACH

105. transketolase 2 (No1) (r_1050No1)
   D-erythrose 4-phosphate + D-xylulose 5-phosphate + 2.851e-06 prot_A0A109UWT9 → D-fructose 6-phosphate + glyceraldehyde 3-phosphate  (cytoplasm)
   Genes: AW171_hschr2294 [A0A109UWT9_9SACH]

106. phosphofructokinase (arm) (arm_r_0886)
   ATP + D-fructose 6-phosphate → pmet_r_0886  (cytoplasm)
   Genes: A0A0X8HTZ2_9SACH or A0A0X8HRZ5_9SACH

107. phosphofructokinase (No1) (r_0886No1)
   pmet_r_0886 + 7.7809e-07 prot_A0A0X8HTZ2 → ADP + D-fructose 1,6-bisphosphate + H+  (cytoplasm)
   Genes: A0A0X8HTZ2_9SACH

108. fructose-bisphosphate aldolase (No1) (r_0450No1)
   D-fructose 1,6-bisphosphate + 4.3066e-06 prot_A0A0X8HSX2 → dihydroxyacetone phosphate + glyceraldehyde 3-phosphate  (cytoplasm)
   Genes: A0A0X8HSX2_9SACH